Arginine biosynthesis - Microvirga lotononidis
KEGG pathway mld00220
Organism: Microvirga lotononidis (Prokaryotes > Bacteria > Alphaproteobacteria > Microvirga)
Genes are placed on KEGG's reference pathway by orthology. The organism may not use every step.
Class: Metabolism > Amino acid metabolism

Ornithine biosynthesis, glutamate => ornithine (module M00028, complete in this genome):
1) L-Glutamate => N-Acetyl-L-glutamate. Acetyl-CoA + L-Glutamate <=> CoA + N-Acetyl-L-glutamate (R00259, EC 2.3.1.1). Catalysed by glutamate N-acetyltransferase / amino-acid N-acetyltransferase: argJ (U0023_10370); N-acetylglutamate synthase: U0023_10440.
2) N-Acetyl-L-glutamate => N-Acetyl-L-glutamate 5-phosphate. ATP + N-Acetyl-L-glutamate <=> ADP + N-Acetyl-L-glutamate 5-phosphate (R02649, EC 2.7.2.8). Catalysed by acetylglutamate kinase: argB (U0023_03445).
3) N-Acetyl-L-glutamate 5-phosphate => N-Acetyl-L-glutamate 5-semialdehyde. N-Acetyl-L-glutamate 5-semialdehyde + Orthophosphate + NADP+ <=> N-Acetyl-L-glutamate 5-phosphate + NADPH + H+ (R03443, EC 1.2.1.38). Catalysed by N-acetyl-gamma-glutamyl-phosphate reductase: argC (U0023_19220).
4) N-Acetyl-L-glutamate 5-semialdehyde => N-Acetylornithine. N-Acetylornithine + 2-Oxoglutarate <=> N-Acetyl-L-glutamate 5-semialdehyde + L-Glutamate (R02283, EC 2.6.1.11). Catalysed by acetylornithine/N-succinyldiaminopimelate aminotransferase: U0023_04550.
5) N-Acetylornithine => L-Ornithine. N-Acetylornithine + H2O <=> Acetate + L-Ornithine (R00669, EC 3.5.1.16). Catalysed by acetylornithine deacetylase: argE (U0023_21400), argE (U0023_04535). Alternatively: N-Acetylornithine + L-Glutamate <=> L-Ornithine + N-Acetyl-L-glutamate (R02282, EC 2.3.1.35). Catalysed by glutamate N-acetyltransferase / amino-acid N-acetyltransferase: argJ.

Arginine biosynthesis, ornithine => arginine (module M00844, complete in this genome):
1) Carbamoyl phosphate + L-Ornithine => L-Citrulline. Carbamoyl phosphate + L-Ornithine <=> Orthophosphate + L-Citrulline (R01398, EC 2.1.3.3). Catalysed by ornithine carbamoyltransferase: argF (U0023_04545).
2) L-Citrulline + L-Aspartate => N-(L-Arginino)succinate. ATP + L-Citrulline + L-Aspartate <=> AMP + Diphosphate + N-(L-Arginino)succinate (R01954, EC 6.3.4.5). Catalysed by argininosuccinate synthase: U0023_07535.
3) N-(L-Arginino)succinate => L-Arginine + Fumarate. N-(L-Arginino)succinate <=> Fumarate + L-Arginine (R01086, EC 4.3.2.1). Catalysed by argininosuccinate lyase: argH (U0023_25410), argH (U0023_31310), argH (U0023_04695), argH (U0023_06100).

Ornithine-ammonia cycle (module M00978, partly present):
1) Ammonia => L-Glutamine. ATP + L-Glutamate + Ammonia <=> ADP + Orthophosphate + L-Glutamine (R00253, EC 6.3.1.2). Catalysed by glutamine synthetase: glnA (U0023_21485), U0023_12575.
2) L-Glutamine => Carbamoyl phosphate. 2 ATP + L-Glutamine + HCO3- + H2O <=> 2 ADP + Orthophosphate + L-Glutamate + Carbamoyl phosphate (R00575, EC 6.3.5.5). Catalysed by carbamoyl-phosphate synthase large subunit: carB (U0023_14090); carbamoyl-phosphate synthase small subunit: carA (U0023_14135).
3) Carbamoyl phosphate => L-Citrulline. Reaction R01398 (argF), as in step 1 of module M00844.
4) L-Citrulline => N-(L-Arginino)succinate. Reaction R01954 (U0023_07535), as in step 2 of module M00844.
5) N-(L-Arginino)succinate => L-Arginine. Reaction R01086 (argH), as in step 3 of module M00844.
6) L-Arginine => CO2 + Ammonia. Reaction R13308. No gene is listed for this step.

Further reactions:
  N-Acetyl-L-citrulline => L-Citrulline. N-Acetyl-L-citrulline + H2O <=> Acetate + L-Citrulline (R09107, EC 3.5.1.16). Catalysed by acetylornithine deacetylase: argE.
  L-Arginine => L-Ornithine + Urea. L-Arginine + H2O <=> L-Ornithine + Urea (R00551, EC 3.5.3.1). Catalysed by arginase: rocF (U0023_31285), rocF (U0023_06165).
  L-Glutamate <=> Ammonia. L-Glutamate + NAD+ + H2O <=> 2-Oxoglutarate + Ammonia + NADH + H+ (R00243, EC 1.4.1.2). Catalysed by glutamate dehydrogenase: U0023_09240.
  L-Glutamate <=> Ammonia. L-Glutamate + NADP+ + H2O <=> 2-Oxoglutarate + Ammonia + NADPH + H+ (R00248, EC 1.4.1.4). Catalysed by glutamate dehydrogenase (NADP+): U0023_30485, U0023_12165.
  L-Arginine <=> L-Citrulline. L-Arginine + H2O <=> L-Citrulline + Ammonia (R00552, EC 3.5.3.6). Catalysed by arginine deiminase: U0023_00115.
  L-Glutamine => Ammonia. L-Glutamine + H2O <=> L-Glutamate + Ammonia (R00256, EC 3.5.1.2, 6.3.5.5). Catalysed by carbamoyl-phosphate synthase large subunit: carB; carbamoyl-phosphate synthase small subunit: carA; phosphoribosylformylglycinamidine synthase subunit PurQ / glutaminase: purQ (U0023_05665).
  Urea => Ammonia + HCO3-. Urea + 2 H2O <=> HCO3- + 2 Ammonia (R13420, EC 3.5.1.5). Catalysed by urease subunit alpha: U0023_29765, ureC (U0023_01135); urease subunit beta: U0023_29770; urease subunit gamma: U0023_29775; urease subunit gamma/beta: U0023_01140.
  2-Oxoglutarate => L-Glutamate. L-Aspartate + 2-Oxoglutarate <=> Oxaloacetate + L-Glutamate (R00355, EC 2.6.1.1). Catalysed by aspartate aminotransferase: U0023_24135, U0023_14030.

Modules complete in this genome:
  Ornithine biosynthesis, glutamate => ornithine (M00028)
  Arginine biosynthesis, ornithine => arginine (M00844)
